# Lysosome - Saccharothrix syringae
KEGG pathway ssyi04142
Organism: Saccharothrix syringae (Prokaryotes > Bacteria > Actinomycetota > Saccharothrix)
The steps and any description are KEGG's general ones. This genome's genes are matched to them by orthology.
Class: Cellular Processes > Transport and catabolism

[Genes]
EKG83_21995: glucan endo-1,6-beta-glucosidase [K01201; EC 3.2.1.45]
EKG83_38325: glucosylceramidase [K01201; EC 3.2.1.45]
EKG83_02305: beta-N-acetylhexosaminidase [K12373; EC 3.2.1.52]
EKG83_06390: beta-N-acetylhexosaminidase [K12373; EC 3.2.1.52]
EKG83_22915: beta-hexosaminidase [K12373; EC 3.2.1.52]
EKG83_41405: glycoside hydrolase family 2 protein [K01192; EC 3.2.1.25]
EKG83_05720: neuraminidase [K01186; EC 3.2.1.18]
EKG83_18510: exo-alpha-sialidase [K01186; EC 3.2.1.18]
